Serine biosynthesis in Blastomonas RAC04

Genome GCF_001713435.1 (Alphaproteobacteria); 4 of 4 orthologous groups present.

- SerA, Phosphoglycerate dehydrogenase (COG0111; EC 1.1.1.95): BSY18_RS02065 (WP_054136199.1, 528 aa), BSY18_RS08075 (WP_069050249.1, 314 aa)
  (2R)-3-phosphoglycerate + NAD(+) = 3-phosphooxypyruvate + NADH + H(+)
- SerC, Phosphoserine aminotransferase (COG1932; EC 2.6.1.52): BSY18_RS02060 (WP_069049490.1, 385 aa)
  (1) O-phospho-L-serine + 2-oxoglutarate = 3-phosphooxypyruvate + L-glutamate. (2) 4-(phosphooxy)-L-threonine + 2-oxoglutarate = (R)-3-hydroxy-2-oxo-4-phosphooxybutanoate + L-glutamate
- SerB, Phosphoserine phosphatase (COG0560; EC 3.1.3.3): BSY18_RS01130 (WP_069051619.1, 292 aa), BSY18_RS12880 (WP_069050850.1, 219 aa), BSY18_RS15005 (WP_069051048.1, 480 aa), BSY18_RS16895 (WP_257785050.1, 237 aa)
  (1) O-phospho-L-serine + H2O = L-serine + phosphate. (2) O-phospho-D-serine + H2O = D-serine + phosphate
- GlyA, Glycine/serine hydroxymethyltransferase (COG0112; EC 2.1.2.1): BSY18_RS11315 (WP_069051879.1, 436 aa), BSY18_RS17955 (WP_069051398.1, 440 aa)
  (6R)-5,10-methylene-5,6,7,8-tetrahydrofolate + glycine + H2O = (6S)-5,6,7,8-tetrahydrofolate + L-serine
